MapMan bin: Protein biosynthesis > translation elongation
Species: Eragrostis curvula
Database: MapMan bin assignment (PLAZA 5.0)
Identifier: 17.5
Parent bin: Protein biosynthesis
Child terms with annotated genes: Protein biosynthesis > translation elongation > eEF1 aminoacyl-tRNA binding factor activity (15); Protein biosynthesis > translation elongation > eEF2 mRNA-translocation factor activity (15); Protein biosynthesis > translation elongation > eEF5 poly-P/G elongation factor activity (11)

Protein biosynthesis > translation elongation > eEF1 aminoacyl-tRNA binding factor activity (15):
EJB05_01033, EJB05_10387, EJB05_10709, EJB05_11271, EJB05_11288, EJB05_29644, EJB05_35249, EJB05_35250, EJB05_35251, EJB05_39835, EJB05_39838, EJB05_41314, EJB05_50700, EJB05_56736, EJB05_57004

Protein biosynthesis > translation elongation > eEF2 mRNA-translocation factor activity (15):
EJB05_04139, EJB05_05425, EJB05_06593, EJB05_08187, EJB05_17030, EJB05_19220, EJB05_19269, EJB05_21513, EJB05_35804, EJB05_38813, EJB05_43320, EJB05_50848, EJB05_53973, EJB05_57698, EJB05_58112

Protein biosynthesis > translation elongation > eEF5 poly-P/G elongation factor activity (11):
EJB05_46811, EJB05_13688, EJB05_37718, EJB05_04363, EJB05_11462, EJB05_04409, EJB05_19160, EJB05_04410, EJB05_04364, EJB05_40693, EJB05_04604
